Regulon: AA44G00589 targets
Species: Aethionema arabicum
Database: PlantRegMap
Method: promoter motif matches that lie in conserved elements or pass the FunTFBS conservation filter

Targets with a functional binding site (FunTFBS) (66):
AA102G00033 AA102G00263 AA10G00072 AA10G00146 AA124G00013 AA14G00103 AA15G00027 AA15G00043 AA15G00044 AA15G00092 AA15G00138 AA16G00084 AA17G00121 AA198G00025 AA198G00026 AA1G00068 AA211G00003 AA21G00217 AA21G00313 AA23G00104 AA26G00309 AA26G00416 AA29G00199 AA30G00083 AA30G00257
AA31G00408 AA31G00449 AA31G00534 AA31G00710 AA31G00884 AA32G00401 AA32G00603 AA32G00684 AA32G01068 AA32G01069 AA32G01150 AA32G01198 AA33G00271 AA347G00001 AA34G00020 AA37G00191 AA37G00192 AA39G00226 AA39G00382 AA40G00505 AA44G00187 AA44G00202 AA44G00554 AA4G00161 AA53G00494
AA53G00887 AA54G00203 AA57G00045 AA57G00491 AA60G00129 AA60G00211 AA61G00575 AA61G00594 AA64G00022 AA685G00001 AA7G00031 AA814G00003 AA87G00345 AA89G00042 AA8G00063 AA8G00067

Targets with a motif in a conserved element (280):
AA102G00083 AA102G00261 AA102G00264 AA10G00101 AA10G00237 AA10G00383 AA118G00066 AA119G00020 AA11G00048 AA11G00128 AA11G00129 AA11G00130 AA11G00131 AA11G00134 AA11G00135 AA11G00136 AA11G00137 AA123G00054 AA123G00129 AA12G00065 AA12G00194 AA12G00209 AA131G00026 AA13G00024 AA147G00001
AA14G00031 AA15G00022 AA15G00023 AA15G00095 AA15G00140 AA15G00141 AA15G00154 AA15G00194 AA15G00195 AA164G00006 AA168G00002 AA168G00003 AA18G00081 AA18G00116 AA18G00202 AA191G00002 AA19G00051 AA19G00052 AA19G00261 AA19G00273 AA19G00295 AA19G00356 AA19G00422 AA19G00438 AA1G00040
AA1G00066 AA20G00040 AA214G00007 AA215G00005 AA21G00061 AA21G00100 AA21G00129 AA21G00326 AA21G00437 AA21G00461 AA224G00002 AA24G00031 AA24G00036 AA26G00074 AA26G00229 AA26G00288 AA26G00337 AA26G00384 AA26G00461 AA26G00476 AA26G00502 AA26G00581 AA26G00626 AA26G00653 AA26G00733
AA26G00734 AA26G00758 AA26G00771 AA26G00820 AA26G00822 AA27G00028 AA28G00002 AA29G00038 AA29G00061 AA29G00103 AA29G00143 AA29G00197 AA29G00268 AA29G00302 AA29G00336 AA2G00084 AA304G00010 AA30G00107 AA30G00182 AA30G00183 AA30G00187 AA30G00231 AA30G00276 AA30G00328 AA31G00008
AA31G00128 AA31G00129 AA31G00131 AA31G00175 AA31G00183 AA31G00264 AA31G00305 AA31G00328 AA31G00341 AA31G00385 AA31G00405 AA31G00406 AA31G00407 AA31G00435 AA31G00503 AA31G00607 AA31G00639 AA31G00729 AA31G00753 AA31G00754 AA31G00770 AA31G00885 AA32G00193 AA32G00230 AA32G00245
AA32G00451 AA32G00534 AA32G00637 AA32G00682 AA32G00734 AA32G00740 AA32G00741 AA32G00835 AA32G00882 AA32G00887 AA32G01215 AA33G00104 AA347G00008 AA35G00004 AA35G00009 AA35G00011 AA35G00076 AA36G00019 AA36G00053 AA37G00091 AA37G00092 AA37G00134 AA37G00143 AA38G00010 AA38G00112
AA39G00032 AA39G00067 AA39G00165 AA39G00188 AA39G00393 AA39G00524 AA39G00525 AA39G00704 AA39G00713 AA39G00733 AA3G00060 AA3G00065 AA3G00138 AA3G00153 AA3G00166 AA3G00284 AA3G00285 AA40G00087 AA40G00141 AA40G00146 AA40G00354 AA40G00419 AA40G00516 AA40G00531 AA40G00535
AA44G00008 AA44G00015 AA44G00137 AA44G00345 AA44G00422 AA44G00546 AA44G00565 AA46G00021 AA46G00119 AA46G00192 AA499G00003 AA4G00080 AA4G00115 AA4G00116 AA4G00212 AA4G00261 AA4G00306 AA4G00331 AA53G00007 AA53G00263 AA53G00272 AA53G00315 AA53G00316 AA53G00433 AA53G00434
AA53G00697 AA53G00747 AA53G00922 AA53G01093 AA53G01094 AA53G01113 AA53G01154 AA53G01201 AA53G01304 AA53G01331 AA53G01366 AA53G01387 AA54G00243 AA54G00356 AA55G00053 AA55G00063 AA57G00196 AA57G00429 AA5G00066 AA60G00059 AA60G00088 AA61G00062 AA61G00081 AA61G00224 AA61G00334
AA61G00398 AA61G00449 AA61G00503 AA61G00561 AA61G00610 AA62G00015 AA62G00018 AA636G00001 AA65G00089 AA65G00186 AA65G00192 AA65G00260 AA65G00262 AA65G00277 AA66G00022 AA679G00001 AA69G00004 AA6G00090 AA6G00225 AA6G00277 AA72G00028 AA731G00001 AA78G00007 AA78G00026 AA78G00027
AA7G00049 AA7G00052 AA87G00207 AA87G00276 AA87G00388 AA87G00391 AA883G00001 AA894G00001 AA89G00016 AA8G00017 AA8G00045 AA8G00118 AA8G00119 AA8G00276 AA92G00003 AA93G00123 AA93G00124 AA93G00126 AA93G00136 AA93G00174 AA93G00205 AA93G00216 AA93G00250 AA96G00089 AA96G00134
AA96G00147 AA9G00031 AA9G00032 AA9G00051 AA9G00177
